Hydrogen sulfide biosynthesis in Bacillus taeanensis

Class: Sulfur metabolism. Proteins placed by automatic annotation (unreviewed entries).

Sub-pathway: sulfite from sulfate
Step 1 of 3: sulfate adenylyltransferase (EC 2.7.7.4). Genes: sat (DS031_14170, A0A366XVU8), sat (DS031_14030, A0A366XXJ4)
  sulfate + ATP + H(+) = adenosine 5'-phosphosulfate + diphosphate [RHEA:18133]
Step 2 of 3: adenylyl-sulfate kinase (EC 2.7.1.25). Genes: cysC (DS031_14025, A0A366XRU5), cysC (DS031_14160, A0A366XSL5)
  adenosine 5'-phosphosulfate + ATP = 3'-phosphoadenylyl sulfate + ADP + H(+) [RHEA:24152]

Sub-pathway: hydrogen sulfide from sulfite (NADPH route)
Step 1 of 1: assimilatory sulfite reductase (NADPH) (EC 1.8.1.2). Genes: cysI (DS031_22245, A0A366XPL1), cysI (DS031_14855, A0A366XR55)
  hydrogen sulfide + 3 NADP(+) + 3 H2O = sulfite + 3 NADPH + 4 H(+) [RHEA:13801]
